L-serine biosynthesis in Bradyrhizobium centrolobii

Class: Amino-acid biosynthesis. Proteins placed by automatic annotation (unreviewed entries).

Sub-pathway: L-serine from 3-phospho-D-glycerate
Step 1 of 3: phosphoglycerate dehydrogenase (EC 1.1.1.95); 2-oxoglutarate reductase (EC 1.1.1.399). Genes: AYJ54_21395 (A0A176YFR0)
  (2R)-3-phosphoglycerate + NAD(+) = 3-phosphooxypyruvate + NADH + H(+) [RHEA:12641]
  (R)-2-hydroxyglutarate + NAD(+) = 2-oxoglutarate + NADH + H(+) [RHEA:49612]
Step 2 of 3: phosphoserine transaminase (EC 2.6.1.52). Genes: AYJ54_21405 (A0A176YEG1)
  O-phospho-L-serine + 2-oxoglutarate = 3-phosphooxypyruvate + L-glutamate [RHEA:14329]
Step 3 of 3: phosphoserine phosphatase (EC 3.1.3.3). Genes: AYJ54_23360 (A0A176YEC9)
  O-phospho-D-serine + H2O = D-serine + phosphate [RHEA:24873]
  O-phospho-L-serine + H2O = L-serine + phosphate [RHEA:21208]
